Organism: Punica granatum
Source: MapMan bin assignment (PLAZA 5.0)

Glycerol-3-phosphate acyltransferase (3):
PGR042G2356, PGR044G0654, PGR142G0479

MapMan bin: Lipid metabolism > glycerolipid biosynthesis > phosphatidate > mitochondrial lysophosphatidate biosynthesis
Identifier: 5.2.1.3
Parent bin: Lipid metabolism > glycerolipid biosynthesis > phosphatidate
Child terms with annotated genes: Lipid metabolism > glycerolipid biosynthesis > phosphatidate > mitochondrial lysophosphatidate biosynthesis > glycerol-3-phosphate acyltransferase (GPAT1-3) (3)
